beta-Alanine metabolism - Vitis vinifera (wine grape)
KEGG pathway vvi00410
Organism: Vitis vinifera (wine grape) (Eukaryotes > Plants > Eudicots > Grape family)
The steps and any description are KEGG's general ones. This genome's genes are matched to them by orthology.
Class: Metabolism > Metabolism of other amino acids

## Pyrimidine degradation, uracil => beta-alanine, thymine => 3-aminoisobutanoate (module M00046, complete in this genome)
1) Uracil <=> 5,6-Dihydrouracil. 5,6-Dihydrouracil + NADP+ <=> Uracil + NADPH + H+ (R00978, EC 1.3.1.2). Catalysed by dihydropyrimidine dehydrogenase (NADP+): 100249021.
2) 5,6-Dihydrouracil <=> 3-Ureidopropionate. 5,6-Dihydrouracil + H2O <=> 3-Ureidopropionate (R02269, EC 3.5.2.2). Catalysed by dihydropyrimidinase: 100249986.
3) 3-Ureidopropionate <=> beta-Alanine. 3-Ureidopropionate + H2O <=> beta-Alanine + CO2 + Ammonia (R00905, EC 3.5.1.6). Catalysed by beta-ureidopropionase: 100246992.
4) New starting compound: Thymine => (R)-5,6-Dihydrothymine. (R)-5,6-Dihydrothymine + NADP+ <=> Thymine + NADPH + H+ (R01415, EC 1.3.1.2). Catalysed by dihydropyrimidine dehydrogenase (NADP+): 100249021.
5) (R)-5,6-Dihydrothymine => (R)-3-Ureidoisobutyrate. (R)-5,6-Dihydrothymine + H2O <=> (R)-3-Ureidoisobutyrate (R03055, EC 3.5.2.2). Catalysed by dihydropyrimidinase: 100249986.
6) (R)-3-Ureidoisobutyrate => (R)-3-Amino-2-methylpropanoate. (R)-3-Ureidoisobutyrate + H2O <=> (R)-3-Amino-2-methylpropanoate + CO2 + Ammonia (R04666, EC 3.5.1.6). Catalysed by beta-ureidopropionase: 100246992.

## Malonate semialdehyde pathway, propanoyl-CoA => acetyl-CoA (module M00013, partly present)
1) Propanoyl-CoA <=> Propenoyl-CoA. Propanoyl-CoA + Oxygen <=> Propenoyl-CoA + Hydrogen peroxide (R12356, EC 1.3.3.6). Catalysed by acyl-CoA oxidase: 100255430, 100257352, 100257386, 100257524.
2) Propenoyl-CoA <=> 3-Hydroxypropionyl-CoA. 3-Hydroxypropionyl-CoA <=> Propenoyl-CoA + H2O (R03045, EC 4.2.1.17). Catalysed by enoyl-CoA hydratase: 100246523.
3) 3-Hydroxypropionyl-CoA <=> 3-Hydroxypropanoate. 3-Hydroxypropanoate + CoA <=> 3-Hydroxypropionyl-CoA + H2O (R03158, EC 3.1.2.4). Catalysed by 3-hydroxyisobutyryl-CoA hydrolase: 100245360, 100248996, 100253979, 100254599, 100254744, 100256133, 100257498, 100257773, 100260736, 100261210, 100263739, 100266026.
4) 3-Hydroxypropanoate <=> 3-Oxopropanoate. 3-Hydroxypropanoate + NAD+ <=> 3-Oxopropanoate + NADH + H+ (R01608, EC 1.1.1.59). Catalysed by 3-hydroxyisobutyrate/3-hydroxypropionate dehydrogenase: 100242424.
5) 3-Oxopropanoate => Acetyl-CoA. 3-Oxopropanoate + CoA + NAD+ <=> Acetyl-CoA + CO2 + NADH + H+ (R00705, EC 1.2.1.18, 1.2.1.27). Catalysed by malonate-semialdehyde dehydrogenase (acetylating) / methylmalonate-semialdehyde dehydrogenase: 100254417, 100261145, 100266351. Alternatively: 3-Oxopropanoate + CoA + NADP+ <=> Acetyl-CoA + CO2 + NADPH + H+ (R00706, EC 1.2.1.18). Catalysed by malonate-semialdehyde dehydrogenase (acetylating) / methylmalonate-semialdehyde dehydrogenase: 100254417, 100261145, 100266351.

## Further reactions
- beta-Alanine => Pantothenate. ATP + (R)-Pantoate + beta-Alanine <=> AMP + Diphosphate + Pantothenate (R02473, EC 6.3.2.1). Catalysed by pantoate--beta-alanine ligase: 100258071.
- L-Aspartate => beta-Alanine. L-Aspartate <=> beta-Alanine + CO2 (R00489, EC 4.1.1.15). Catalysed by glutamate decarboxylase: 100256481, 100261008, 100265999, 100266215.
- Malonyl-CoA => Acetyl-CoA. Malonyl-CoA <=> Acetyl-CoA + CO2 (R00233, EC 4.1.1.9). Catalysed by malonyl-CoA decarboxylase: 100246958.
- Spermine => Spermidine + 3-Aminopropanal. Spermine + Oxygen + H2O <=> Spermidine + 3-Aminopropanal + Hydrogen peroxide (R09076, EC 1.5.3.16, 1.5.3.17). Catalysed by spermine oxidase: 100243887; polyamine oxidase: 100241347, 100244793, 100256912, 100260168; polyamine oxidase: 100245491, 100250153.
- 3-Aminopropanal => beta-Alanine. 3-Aminopropanal + NAD+ + H2O <=> beta-Alanine + NADH + H+ (R00904, EC 1.2.1.3). Catalysed by aldehyde dehydrogenase (NAD+): 100247106, 100248915, 100253650, 100259296, 100262043, 100262805, 100266331, 100267386; aldehyde dehydrogenase family 7 member A1: 100252622, 100261802.
- Spermidine => 1,3-Diaminopropane + 4-Aminobutyraldehyde. Spermidine + Oxygen + H2O <=> 1,3-Diaminopropane + 4-Aminobutyraldehyde + Hydrogen peroxide (R01914, EC 1.5.3.14). Catalysed by polyamine oxidase: 100241347, 100244793, 100256912, 100260168.
- 4-Aminobutyraldehyde => 4-Aminobutanoate. 4-Aminobutyraldehyde + NAD+ + H2O <=> 4-Aminobutanoate + NADH + H+ (R02549, EC 1.2.1.3). Catalysed by aldehyde dehydrogenase (NAD+): 100247106, 100248915, 100253650, 100259296, 100262043, 100262805, 100266331, 100267386; aldehyde dehydrogenase family 7 member A1: 100252622, 100261802.
- 1,3-Diaminopropane => 3-Aminopropanal. 1,3-Diaminopropane + Oxygen + H2O <=> 3-Aminopropanal + Ammonia + Hydrogen peroxide (R03139, EC 1.4.3.21). Catalysed by primary-amine oxidase: 100244323, 100249520, 100251211, 100259696, 100259834, 100267280, 100853400, 104879502.
- Spermidine => 3-Aminopropanal. Spermidine + Oxygen + H2O <=> Putrescine + 3-Aminopropanal + Hydrogen peroxide (R09077, EC 1.5.3.17). Catalysed by polyamine oxidase: 100245491, 100250153.

## Compounds on the reference map, across all species
Acetyl-CoA; L-Aspartate; Malonyl-CoA; beta-Alanine; Propanoyl-CoA; Uracil; L-Histidine; 3-Oxopropanoate; Spermidine; 4-Aminobutanoate; Malonate; Carnosine; 5,6-Dihydrouracil; 4-Aminobutyraldehyde; Spermine; Propynoate; Pantothenate; Propenoyl-CoA; 1,3-Diaminopropane; 3-Hydroxypropanoate; N-Acetyl-beta-alanine; beta-Alanyl-N(pi)-methyl-L-histidine; beta-Alanyl-CoA; 3-Ureidopropionate; D-4'-Phosphopantothenate; Quinolinate; beta-Alanyl-L-arginine; beta-Alanyl-L-lysine; 3-Aminopropanal; 3-Hydroxypropionyl-CoA; beta-Nitropropanoate; 3-Aminopropiononitrile

## Modules complete in this genome
- Pyrimidine degradation, uracil => beta-alanine, thymine => 3-aminoisobutanoate (M00046)

## Related pathways
- Fatty acid biosynthesis; Pyrimidine metabolism; Alanine, aspartate and glutamate metabolism; Arginine and proline metabolism; Cyanoamino acid metabolism; Propanoate metabolism; Pantothenate and CoA biosynthesis
